# Cytoskeleton organisation > microfilament network > actin polymerisation > SCAR/WAVE ARP2/3-activating complex

Organism: Cardamine hirsuta
Source: MapMan bin assignment (PLAZA 5.0)

Cytoskeleton organisation > microfilament network > actin polymerisation > SCAR/WAVE ARP2/3-activating complex > component PIROGI (1):
- CARHR194610

Cytoskeleton organisation > microfilament network > actin polymerisation > SCAR/WAVE ARP2/3-activating complex > component NAP1 (1):
CARHR129260

Cytoskeleton organisation > microfilament network > actin polymerisation > SCAR/WAVE ARP2/3-activating complex > component SCAR (5):
- CARHR028480
- CARHR128240
- CARHR133120
- CARHR212090
- CARHR225460

Cytoskeleton organisation > microfilament network > actin polymerisation > SCAR/WAVE ARP2/3-activating complex > component ABIL (3):
- CARHR141510
- CARHR189190
- CARHR212530

Identifier: 20.2.2.2
Parent bin: Cytoskeleton organisation > microfilament network > actin polymerisation
Child terms with annotated genes: Cytoskeleton organisation > microfilament network > actin polymerisation > SCAR/WAVE ARP2/3-activating complex > component PIROGI (1); Cytoskeleton organisation > microfilament network > actin polymerisation > SCAR/WAVE ARP2/3-activating complex > component NAP1 (1); Cytoskeleton organisation > microfilament network > actin polymerisation > SCAR/WAVE ARP2/3-activating complex > component SCAR (5); Cytoskeleton organisation > microfilament network > actin polymerisation > SCAR/WAVE ARP2/3-activating complex > component ABIL (3)
